A KEGG organism pathway
Organism: Thalassolituus oleivorans MIL-1 (Prokaryotes > Bacteria > other Gammaproteobacteria > Thalassolituus)
The steps and any description are KEGG's general ones. This genome's genes are matched to them by orthology.

## Interactions and regulation (reference wiring, genes placed by orthology)
- Key: -> activation, -| inhibition, => induced expression, =| repressed expression, --- binding, -+- dissociation, ..> indirect effect, -/- lost interaction, ... state change.
- Orthophosphate is linked to the complex of TOL_0147 [pstB] + TOL_0146 [pstA] + TOL_0145 [pstC] + TOL_0144 [pstS]/TOL_2018 [pstS] (relation type not given)
- Nitrate/Nitrite/Cyanate is linked to the complex of TOL_1454 [nrtC] + TOL_1455 [nrtB] + TOL_1456 [nrtA] (relation type not given)
- Orthophosphoric monoester is linked to the complex of TOL_2218 [phnC] + TOL_2217 [phnE] + TOL_2219 [phnD] (relation type not given)
- Lipopolysaccharide is linked to the complex of TOL_2277 [wzt] + TOL_2280 [wzm] (relation type not given)
- Molybdate is linked to the complex of TOL_3247 [modF] + TOL_2779 [modC] + TOL_2780 [modB] + TOL_2781 [modA] (relation type not given)
- Lipoprotein is linked to the complex of lolD + lolC (relation type not given)
- Putrescine is linked to the complex of TOL_0299 [potI] + TOL_0301 [potG] + TOL_0302 [potF] + TOL_0300 [potH] (relation type not given)
- Lipopolysaccharide is linked to the complex of TOL_3099 [lptB] + TOL_1273 [lptG] + TOL_1272 [lptF] (relation type not given)
- Heme is linked to the complex of ccmA + ccmB + ccmC (relation type not given)
- Urea is linked to the complex of TOL_2676 [urtE]/TOL_3572 [urtE] + TOL_2675 [urtD]/TOL_3573 [urtD] + TOL_2674 [urtC]/TOL_3574 [urtC] + TOL_2673 [urtB]/TOL_3575 [urtB] + TOL_2672 [urtA]/TOL_3576 [urtA] (relation type not given)
- Phospholipid is linked to the complex of TOL_3094 [mlaF] + TOL_3093 [mlaE] + TOL_0353 [mlaC] + TOL_3092 [mlaD] + TOL_3091 [mlaB] (relation type not given)
- Adenosine/Inosine/Uridine is linked to the complex of TOL_2421 [bmpA] + TOL_3288 [nupC] + TOL_3286 [nupA] + TOL_3287 [nupB] (relation type not given)
- Zinc cation is linked to the complex of TOL_3378 [znuC] + TOL_3379 [znuB] + TOL_3376 [znuA] (relation type not given)
- AI-2/D-Ribose/D-Xylose is linked to TOL_3163 [rbsB] (relation type not given)

## Genes
- TOL_1456: Tat pathway signal sequence domain protein [K15576]
- TOL_1455: ABC transporter permease [K15577]
- TOL_1454: nitrate transporter system, ATPase component [K15578; EC 7.3.2.4]
- TOL_2781: molybdenum ABC transporter periplasmic molybdate-binding protein [K02020]
- TOL_2780: molybdate ABC transporter inner membrane subunit [K02018]
- TOL_2779: molybdate ABC transporter, ATPase subunit [K02017; EC 7.3.2.5]
- TOL_3247: ABC molybdenum transporter, ATP-binding subunit modF [K05776]
- TOL_0302: transcription factor jumonji, jmjC [K11073]
- TOL_0299: Binding-protein-dependent transport systems inner membrane component [K11074]
- TOL_0300: putrescine transport protein [K11075]
- TOL_0301: putative putrescine transport ATP-binding protein [K11076; EC 7.6.2.16]
- TOL_0353: hypothetical protein [K07323]
- TOL_3092: toluene tolerance ABC transporter periplasmic substrate-binding protein [K02067]
- TOL_3093: organic solvents resistance ABC transporter permease [K02066]
- TOL_3091: hypothetical protein [K07122]
- TOL_3094: organic solvents resistance ABC transporter ATPase [K02065]
- TOL_2421: basic membrane lipoprotein [K07335]
- TOL_3287: ABC transporter permease [K23535]
- TOL_3288: ABC transporter permease [K23536]
- TOL_3286: ABC transporter ATPase [K23537]
- TOL_3163: periplasmic sugar binding protein [K10439]
- TOL_0144: ABC transporter phosphate binding periplasmic component [K02040]
- TOL_2018: OmpA family protein [K02040]
- TOL_0145: phosphate ABC transporter permease [K02037]
- TOL_0146: phosphate ABC transporter permease [K02038]
- TOL_0147: phosphate transporter ATP-binding protein [K02036; EC 7.3.2.1]
- TOL_2219: hypothetical ABC-type phosphate/phosphonate transport system, periplasmic component [K02044]
- TOL_2217: hypothetical protein [K02042]
- TOL_2218: ABC transporter-like protein [K02041; EC 7.3.2.2]
- TOL_2672: ABC transporter periplasmic substrate-binding protein [K11959]
- TOL_3576: hypothetical protein [K11959]
- TOL_2673: branched-chain amino acid ABC transporter permease [K11960]
- TOL_3575: Branched-chain amino acid ABC-type transport system, permease components [K11960]
- TOL_2674: urea ABC transporter permease UrtC [K11961]
- TOL_3574: ABC-type branched-chain amino acid transport system, permease component [K11961]
- TOL_2675: urea ABC transporter ATP-binding protein UrtD [K11962]
- TOL_3573: uncharacterized ABC-type transport system, ATPase component [K11962]
- TOL_2676: urea ABC transporter ATP-binding protein UrtE [K11963]
- TOL_3572: ABC-type branched-chain amino acid transport system, ATPase component [K11963]
- TOL_1846: hypothetical protein [K13893]
- TOL_3376: hypothetical protein [K09815]
- TOL_3379: ABC-3 protein [K09816]
- TOL_3378: high-affinity zinc ABC transporter ATP-binding protein [K09817; EC 7.2.2.20]
- TOL_2280: hypothetical protein [K09690]
- TOL_2277: Teichoic-acid-transporting ATPase [K09691; EC 7.5.2.14]
- lolC (TOL_1884): lipoprotein-releasing system, ABC transporter permease [K09808]
- lolD (TOL_1883): lipoprotein releasing system, ABC transporter ATP-binding protein [K09810; EC 7.6.2.-]
- ccmD (TOL_1075): heme exporter subunit CcmD [K02196]
- ccmC (TOL_1074): heme exporter subunit CcmC [K02195]
- ccmB (TOL_1073): heme exporter subunit CcmB [K02194]
- ccmA (TOL_1072): heme exporter subunit CcmA [K02193; EC 7.6.2.5]
- TOL_1272: permease [K07091]
- TOL_1273: hypothetical protein [K11720]
- TOL_3099: ABC transporter, ATP-binding protein [K06861; EC 7.5.2.5]
- TOL_0138: Cell division protein [K09811]
- TOL_0137: cell division ABC transporter, ATP-binding protein FtsE [K09812]
- TOL_1878: lipid A export ATP-binding/permease protein MsbA [K11085; EC 7.5.2.6]
- TOL_0881: putative ABC-type multidrug transport system,ATPase and permease component [K18893]

Name of this pathway: ABC transporters - Thalassolituus oleivorans MIL-1
KEGG pathway tol02010
Class: Environmental Information Processing > Membrane transport

The ATP-binding cassette (ABC) transporters form one of the largest known protein families, and are widespread in bacteria, archaea, and eukaryotes. They couple ATP hydrolysis to active transport of a wide variety of substrates such as ions, sugars, lipids, sterols, peptides, proteins, and drugs. The structure of a prokaryotic ABC transporter usually consists of three components; typically two integral membrane proteins each having six transmembrane segments, two peripheral proteins that bind and hydrolyze ATP, and a periplasmic (or lipoprotein) substrate-binding protein. Many of the genes for the three components form operons as in fact observed in many bacterial and archaeal genomes. On the other hand, in a typical eukaryotic ABC transporter, the membrane spanning protein and the ATP-binding protein are fused, forming a multi-domain protein with the membrane-spanning domain (MSD) and the nucleotide-binding domain (NBD).
